Hopanoid biosynthesis in Paenibacillus kribbensis

Class: Secondary metabolite biosynthesis. Proteins placed by automatic annotation (unreviewed entries).

Other members. Genes: B4V02_09195 (A0A222WK32), B4V02_23645 (A0A222WU20)
